Purine nucleoside salvage in Marinobacter fuscus

Class: Purine metabolism. Proteins placed by automatic annotation (unreviewed entries).

Member: S-methyl-5'-thioinosine phosphorylase (EC 2.4.2.44). Genes: C7H09_10885 (A0A2T1K8P1)
  S-methyl-5'-thioinosine + phosphate = 5-(methylsulfanyl)-alpha-D-ribose 1-phosphate + hypoxanthine [RHEA:30643]
